MapMan bin: Protein homeostasis > ubiquitin-proteasome system > membrane-associated protein degradation > ER-associated protein degradation (ERAD) > delivery to proteasome > ubiquitin shuttling factor (RAD23)
Species: Quercus lobata
Database: MapMan bin assignment (PLAZA 5.0)
Identifier: 19.2.4.2.4.1
Parent bin: Protein homeostasis > ubiquitin-proteasome system > membrane-associated protein degradation > ER-associated protein degradation (ERAD) > delivery to proteasome

Genes assigned to this bin (3):
- LOC115991935 (ubiquitin receptor RAD23b-like)
- LOC115975816 (ubiquitin receptor RAD23c-like)
- QL02p052021
